Galactose metabolism in Thermosulfurimonas marina

Class: Carbohydrate metabolism. Proteins placed by automatic annotation (unreviewed entries).

Member: UDP-glucose 4-epimerase (EC 5.1.3.2). Genes: galE (FVE67_08085, A0A6H1WU99)
  UDP-alpha-D-glucose = UDP-alpha-D-galactose [RHEA:22168]
